phospholipases

Organism: Helianthus annuus
Source: SunflowerCyc enzyme list, placed on PMN pathways by enzyme name (computationally predicted pathway/genome database)

Identifier: LIPASYN-PWY
Synonyms: phospholipase pathway
Pathway class: Fatty Acid and Lipid Degradation; Metabolic Clusters
Evidence in the reference record: computational

Summary (from the reference record of this pathway):
Phospholipases hydrolyze phospholipids, and are ubiquitous in all organisms. In plants, at least four types of phospholipases have been reported including phospholipase A1 (PLA1), phospholipase A2 (PLA2), phospholipase C (PLC), and phospholipase D (PLD). PLAs are directly implicated in the removal of unusual fatty acids from phospholipids for their integration into triacylglycerol. PLAs are also involved in plant signal transduction, such as responding to auxin stimulation of growth, pathogen and elicitor (reviewed in[PMID 15130548]). PLCs hydrolyze phosphotidylinositol 4,5-bisphosphate (PIP2) to inositol 1,4,5-triphosphate and diacylglycerol, and are thus important in secondary messenger pathways[PMID 11377433]. Broad physiological activities have been postulated for PLDs, including plant responses to abscisic acid, ethylene, wounding, pathogen elicitation, seed germination, water loss, and nodulation[PMID 11706190]. PLA1 and PLA2 specifically hydrolyze the sn-1 and sn-2 acyl ester bond of phospholipids, respectively. In addition to PLA, phospholipase B (PLB) sequentially removes both sn-1 and sn-2 acyl groups of phospholipids.

Reactions in order:
1. a 1-phosphatidyl-1D-myo-inositol 4,5-bisphosphate + H2O => a 1,2-diacyl-sn-glycerol + D-myo-inositol (1,4,5)-trisphosphate + H+ (EC 3.1.4.11; 3.1.4.11-RXN)
   enzyme: 1-phosphatidylinositol-4,5-bisphosphate phosphodiesterase, encoded by HanXRQChr07g0202821, HanXRQChr07g0202831, HanXRQChr07g0202841, HanXRQChr09g0261741, HanXRQChr09g0261731, HanXRQChr09g0248981, HanXRQChr05g0135781, HanXRQChr12g0370451, HanXRQChr12g0370441, HanXRQChr14g0459741, HanXRQChr01g0006151, HanXRQChr01g0011211, HanXRQChr01g0013901, HanXRQChr06g0167331, HanXRQChr15g0478671, HanXRQChr15g0478631, HanXRQChr08g0222311, HanXRQChr08g0221861
2. a phosphatidylcholine + H2O => phosphocholine + a 1,2-diacyl-sn-glycerol + H+ (EC 3.1.4.3; PHOSPHOLIPASE-C-RXN)
   enzyme: phosphatidylcholine phosphohydrolase, encoded by HanXRQChr16g0522671, HanXRQChr04g0109201, HanXRQChr07g0203011
3. a phosphatidylcholine + H2O => a 1-lysophosphatidylcholine + a fatty acid + H+ (EC 3.1.1.32; PHOSPHOLIPASE-A1-RXN)
   enzyme: phospholipase A1, encoded by HanXRQChr16g0509431, HanXRQChr16g0521341, HanXRQChr16g0521351, HanXRQChr04g0116151, HanXRQChr04g0095501, HanXRQChr04g0106061, HanXRQChr07g0187341, HanXRQChr04g0095491, HanXRQChr04g0107951, HanXRQChr09g0258261, HanXRQChr05g0129871, HanXRQChr05g0152751, HanXRQChr05g0152761, HanXRQChr05g0130071, HanXRQChr13g0401131, HanXRQChr12g0382141, HanXRQChr14g0437221, HanXRQChr01g0003891, HanXRQChr01g0003631, HanXRQChr01g0027181, HanXRQChr01g0003641, HanXRQChr01g0005201, HanXRQChr17g0534271, HanXRQChr17g0539071, HanXRQChr17g0539721, HanXRQChr17g0534251, HanXRQChr17g0534261, HanXRQChr06g0174191, HanXRQChr06g0167901, HanXRQChr06g0168351, HanXRQChr03g0092991, HanXRQChr03g0092971, HanXRQChr03g0078501, HanXRQChr03g0086251, HanXRQChr03g0089861, HanXRQChr03g0062111, HanXRQChr15g0488131, HanXRQChr15g0481581, HanXRQChr15g0471381, HanXRQChr02g0041851, HanXRQChr11g0325801, HanXRQChr11g0325811, HanXRQChr08g0226181, HanXRQChr10g0313601, HanXRQChr10g0319771
4. a phosphatidylcholine + H2O => a 2-lysophosphatidylcholine + a fatty acid + H+ (EC 3.1.1.4; PHOSPHOLIPASE-A2-RXN)
   enzyme: phosphatidylcholine sn-2 acylhydrolase, encoded by HanXRQChr10g0279141, HanXRQChr16g0509431, HanXRQChr16g0507481, HanXRQChr07g0187341, HanXRQChr04g0104101, HanXRQChr09g0245241, HanXRQChr09g0263511, HanXRQChr09g0263521, HanXRQChr09g0249691, HanXRQChr09g0263501, HanXRQChr05g0137711, HanXRQChr13g0422411, HanXRQChr12g0368831, HanXRQChr12g0367621, HanXRQChr14g0437451, HanXRQChr14g0456931, HanXRQChr14g0427601, HanXRQChr01g0027181, HanXRQChr17g0534271, HanXRQChr17g0534251, HanXRQChr17g0534261, HanXRQChr03g0067351, HanXRQChr03g0067441, HanXRQChr03g0086251, HanXRQChr15g0466701, HanXRQChr15g0494481, HanXRQChr15g0489961, HanXRQChr15g0489971, HanXRQChr15g0496651, HanXRQChr02g0038271, HanXRQChr02g0038691, HanXRQChr02g0038251, HanXRQChr02g0038281, HanXRQChr02g0038351, HanXRQChr02g0038241, HanXRQChr02g0041851, HanXRQChr08g0218941, HanXRQChr10g0319771
5. a phosphatidylcholine + H2O => a phosphatidate + choline + H+ (EC 3.1.4.4; PHOSCHOL-RXN)
   enzyme: phosphatidylcholine cholineesterase, encoded by HanXRQChr16g0523551, HanXRQChr07g0192481, HanXRQChr07g0199221, HanXRQChr04g0096851, HanXRQChr09g0257051, HanXRQChr05g0130421, HanXRQChr13g0426061, HanXRQChr13g0413971, HanXRQChr13g0387511, HanXRQChr12g0358731, HanXRQChr12g0358741, HanXRQChr12g0356271, HanXRQChr14g0428501, HanXRQChr14g0433811, HanXRQChr06g0165161, HanXRQChr06g0176741, HanXRQChr06g0169211, HanXRQChr06g0169321, HanXRQChr06g0165151, HanXRQChr03g0083791, HanXRQChr03g0093601, HanXRQChr15g0488761, HanXRQChr11g0353611, HanXRQChr10g0302351, HanXRQChr10g0293451

Genes (120): HanXRQChr07g0202821, HanXRQChr07g0202831, HanXRQChr07g0202841, HanXRQChr09g0261741, HanXRQChr09g0261731, HanXRQChr09g0248981, HanXRQChr05g0135781, HanXRQChr12g0370451, HanXRQChr12g0370441, HanXRQChr14g0459741, HanXRQChr01g0006151, HanXRQChr01g0011211, HanXRQChr01g0013901, HanXRQChr06g0167331, HanXRQChr15g0478671, HanXRQChr15g0478631, HanXRQChr08g0222311, HanXRQChr08g0221861, HanXRQChr16g0522671, HanXRQChr04g0109201, HanXRQChr07g0203011, HanXRQChr16g0509431, HanXRQChr16g0521341, HanXRQChr16g0521351, HanXRQChr04g0116151, HanXRQChr04g0095501, HanXRQChr04g0106061, HanXRQChr07g0187341, HanXRQChr04g0095491, HanXRQChr04g0107951, HanXRQChr09g0258261, HanXRQChr05g0129871, HanXRQChr05g0152751, HanXRQChr05g0152761, HanXRQChr05g0130071, HanXRQChr13g0401131, HanXRQChr12g0382141, HanXRQChr14g0437221, HanXRQChr01g0003891, HanXRQChr01g0003631, HanXRQChr01g0027181, HanXRQChr01g0003641, HanXRQChr01g0005201, HanXRQChr17g0534271, HanXRQChr17g0539071, HanXRQChr17g0539721, HanXRQChr17g0534251, HanXRQChr17g0534261, HanXRQChr06g0174191, HanXRQChr06g0167901, HanXRQChr06g0168351, HanXRQChr03g0092991, HanXRQChr03g0092971, HanXRQChr03g0078501, HanXRQChr03g0086251, HanXRQChr03g0089861, HanXRQChr03g0062111, HanXRQChr15g0488131, HanXRQChr15g0481581, HanXRQChr15g0471381, HanXRQChr02g0041851, HanXRQChr11g0325801, HanXRQChr11g0325811, HanXRQChr08g0226181, HanXRQChr10g0313601, HanXRQChr10g0319771, HanXRQChr10g0279141, HanXRQChr16g0507481, HanXRQChr04g0104101, HanXRQChr09g0245241, HanXRQChr09g0263511, HanXRQChr09g0263521, HanXRQChr09g0249691, HanXRQChr09g0263501, HanXRQChr05g0137711, HanXRQChr13g0422411, HanXRQChr12g0368831, HanXRQChr12g0367621, HanXRQChr14g0437451, HanXRQChr14g0456931, HanXRQChr14g0427601, HanXRQChr03g0067351, HanXRQChr03g0067441, HanXRQChr15g0466701, HanXRQChr15g0494481, HanXRQChr15g0489961, HanXRQChr15g0489971, HanXRQChr15g0496651, HanXRQChr02g0038271, HanXRQChr02g0038691, HanXRQChr02g0038251, HanXRQChr02g0038281, HanXRQChr02g0038351, HanXRQChr02g0038241, HanXRQChr08g0218941, HanXRQChr16g0523551, HanXRQChr07g0192481, HanXRQChr07g0199221, HanXRQChr04g0096851, HanXRQChr09g0257051, HanXRQChr05g0130421, HanXRQChr13g0426061, HanXRQChr13g0413971, HanXRQChr13g0387511, HanXRQChr12g0358731, HanXRQChr12g0358741, HanXRQChr12g0356271, HanXRQChr14g0428501, HanXRQChr14g0433811, HanXRQChr06g0165161, HanXRQChr06g0176741, HanXRQChr06g0169211, HanXRQChr06g0169321, HanXRQChr06g0165151, HanXRQChr03g0083791, HanXRQChr03g0093601, HanXRQChr15g0488761, HanXRQChr11g0353611, HanXRQChr10g0302351, HanXRQChr10g0293451
